Vesicle trafficking > ER export trafficking > Coat protein II (COPII) coatomer machinery > coat protein recruiting > small GTPase (Sar1)
Secale cereale, MapMan bin assignment (PLAZA 5.0)

Identifier: 22.1.1.2.1
Parent bin: Vesicle trafficking > ER export trafficking > Coat protein II (COPII) coatomer machinery > coat protein recruiting

Genes assigned to this bin (4):
- GWHGASIY014656
- GWHGASIY014901
- GWHGASIY024884
- GWHGASIY039731
